KBase model GCF_000013865.1: Glycerophospholipid metabolism
Organism: Polaromonas sp. JS666
103 reactions and 16 genes.
The model file names no subsystems; reactions are grouped by the subsystem or pathway that their identifiers have in BiGG, VMH, KEGG or MetaCyc, so a group may be only a fragment of its pathway.

reaction | equation | compartment | EC | gene rule | PMID
rxn08807_c0: Lysophospholipase L1 (2-acylglycerophosphoethanolamine, n-C16:1) (periplasm) | H2O + 1-Acyl-sn-glycero-3-phosphoethanolamine hexadec-9-enoyl ⇌ H+ + Glycerophosphoethanolamine + hexadecenoate | cytosol | 3.1.1.5 | BPRO_RS24350 | -
rxn08838_c0: Lysophospholipase L2 (2-acylglycerophosphoethanolamine, n-C12:0) | H2O + 2-Acyl-sn-glycero-3-phosphoethanolamine dodecanoyl ⇌ H+ + Glycerophosphoethanolamine + ddca | cytosol | 3.1.1.5 | BPRO_RS24350 | -
rxn08809_c0: Lysophospholipase L1 (2-acylglycerophosphoethanolamine, n-C18:1) (periplasm) | H2O + L-2-Lysophosphatidylethanolamine ⇌ H+ + Glycerophosphoethanolamine + octadecenoate | cytosol | 3.1.1.5 | BPRO_RS24350 | -
rxn08841_c0: Lysophospholipase L2 (2-acylglycerophosphoethanolamine, n-C16:0) | H2O + 2-Acyl-sn-glycero-3-phosphoethanolamine (n-C16:0) ⇌ H+ + Palmitate + Glycerophosphoethanolamine | cytosol | 3.1.1.5 | BPRO_RS24350 | -
rxn08799_c0: Lysophospholipase L1 (2-acylglycerophosphotidate, n-C16:0) (periplasm) | H2O + 1-hexadecanoyl-sn-glycerol 3-phosphate ⇌ 2 H+ + Glycerol-3-phosphate + Palmitate | cytosol | 3.1.1.5 | BPRO_RS24350 | -
rxn08817_c0: Lysophospholipase L2 (2-acylglycerophosphotidate, n-C12:0) | H2O + 2-dodecanoyl-sn-glycerol 3-phosphate ⇌ 2 H+ + Glycerol-3-phosphate + ddca | cytosol | 3.1.1.5 | BPRO_RS24350 | -
rxn08796_c0: Lysophospholipase L1 (2-acylglycerophosphotidate, n-C12:0) (periplasm) | H2O + 1-dodecanoyl-sn-glycerol 3-phosphate ⇌ H+ + Glycerol-3-phosphate + ddca | cytosol | 3.1.1.5 | BPRO_RS24350 | -
rxn08823_c0: Lysophospholipase L2 (2-acylglycerophosphotidate, n-C18:1) | H2O + 2-octadec-11-enoyl-sn-glycerol 3-phosphate ⇌ 2 H+ + Glycerol-3-phosphate + octadecenoate | cytosol | 3.1.1.5 | BPRO_RS24350 | -
rxn08802_c0: Lysophospholipase L1 (2-acylglycerophosphotidate, n-C18:1) (periplasm) | H2O + 1-octadec-11-enoyl-sn-glycerol 3-phosphate ⇌ 2 H+ + Glycerol-3-phosphate + octadecenoate | cytosol | 3.1.1.5 | BPRO_RS24350 | -
rxn00612_c0: sn-Glycerol-3-phosphate:NADP+ 2-oxidoreductase | NADP + Glycerol-3-phosphate ⇌ NADPH + H+ + Glycerone-phosphate | cytosol | 1.1.1.94 | BPRO_RS04385 | -
rxn00611_c0: sn-Glycerol-3-phosphate:NAD+ 2-oxidoreductase | NAD + Glycerol-3-phosphate ⇌ NADH + H+ + Glycerone-phosphate | cytosol | 1.1.1.8, 1.1.1.94 | BPRO_RS04385 | -
rxn08551_c0: glycerol-3-phosphate acyltransferase (C18:0) | H+ + Glycerol-3-phosphate + Octadecanoyl-ACP → ACP + 1-octadecanoyl-sn-glycerol 3-phosphate | cytosol | 2.3.1.15 | BPRO_RS18210 and BPRO_RS07920 | -
rxn08801_c0: Lysophospholipase L1 (2-acylglycerophosphotidate, n-C18:0) (periplasm) | H2O + 1-octadecanoyl-sn-glycerol 3-phosphate ⇌ H+ + Glycerol-3-phosphate + ocdca | cytosol | 3.1.1.5 | BPRO_RS24350 | -
rxn09111_c0: Phosphatidylglycerol synthase (n-C16:0) | Glycerol-3-phosphate + CDP-1,2-dihexadecanoylglycerol ⇌ CMP + Phosphatidylglycerophosphate dihexadecanoyl | cytosol | 2.7.8.5 | BPRO_RS15335 | -
rxn09104_c0: phosphatidylglycerol phosphate phosphatase (n-C16:0) | H2O + Phosphatidylglycerophosphate dihexadecanoyl → Phosphate + H+ + Phosphatidylglycerol dihexadecanoyl | cytosol | 3.1.3.27 | BPRO_RS22390 | -
rxn09114_c0: Phosphatidylglycerol synthase (n-C18:1) | Glycerol-3-phosphate + CDP-1,2-dioctadec-11-enoylglycerol ⇌ CMP + Phosphatidylglycerophosphate dioctadec-11-enoyl | cytosol | 2.7.8.5 | BPRO_RS15335 | -
rxn09107_c0: phosphatidylglycerol phosphate phosphatase (n-C18:1) | H2O + Phosphatidylglycerophosphate dioctadec-11-enoyl → Phosphate + H+ + Phosphatidylglycerol dioctadec-11-enoyl | cytosol | 3.1.3.27 | BPRO_RS22390 | -
rxn08822_c0: Lysophospholipase L2 (2-acylglycerophosphotidate, n-C18:0) | H2O + 2-octadecanoyl-sn-glycerol 3-phosphate ⇌ 2 H+ + Glycerol-3-phosphate + ocdca | cytosol | 3.1.1.5 | BPRO_RS24350 | -
rxn08821_c0: Lysophospholipase L2 (2-acylglycerophosphotidate, n-C16:1) | H2O + 2-hexadec-9-enoyl-sn-glycerol 3-phosphate ⇌ 2 H+ + Glycerol-3-phosphate + hexadecenoate | cytosol | 3.1.1.5 | BPRO_RS24350 | -
rxn08546_c0: glycerol-3-phosphate acyltransferase (C12:0) | Glycerol-3-phosphate + Dodecanoyl-ACP → ACP + 1-dodecanoyl-sn-glycerol 3-phosphate | cytosol | 2.3.1.15 | BPRO_RS18210 and BPRO_RS07920 | -
rxn08083_c0: 1-tetradecanoyl-sn-glycerol 3-phosphate O-acyltransferase (n-C12:0) | H+ + Dodecanoyl-ACP + 1-dodecanoyl-sn-glycerol 3-phosphate → ACP + 1,2-didodecanoyl-sn-glycerol 3-phosphate | cytosol | 2.3.1.51 | BPRO_RS05665 and BPRO_RS05360 | -
rxn08306_c0: CDP-diacylglycerol synthetase (n-C12:0) | CTP + 1,2-didodecanoyl-sn-glycerol 3-phosphate ⇌ PPi + H+ + CDP-1,2-didodecanoylglycerol | cytosol | 2.7.7.41 | BPRO_RS05355 and BPRO_RS13365 | -
rxn09205_c0: Phosphatidylserine syntase (n-C12:0) | L-Serine + CDP-1,2-didodecanoylglycerol → CMP + 2 H+ + phosphatidylserine didodecanoyl | cytosol | 2.7.8.8 | BPRO_RS11530 | -
rxn09197_c0: Phosphatidylserine decarboxylase (n-C12:0) | 2 H+ + phosphatidylserine didodecanoyl ⇌ CO2 + phosphatidylethanolamine didodecanoyl | cytosol | 4.1.1.65 | BPRO_RS24365 | -
rxn09108_c0: Phosphatidylglycerol synthase (n-C12:0) | Glycerol-3-phosphate + CDP-1,2-didodecanoylglycerol ⇌ CMP + Phosphatidylglycerophosphate didodecanoyl | cytosol | 2.7.8.5 | BPRO_RS15335 | -
rxn09101_c0: phosphatidylglycerol phosphate phosphatase (n-C14:0) | H2O + Phosphatidylglycerophosphate didodecanoyl → Phosphate + H+ + Phosphatidylglycerol didodecanoyl | cytosol | 3.1.3.27 | BPRO_RS22390 | -
rxn08294_c0: diacylglycerol kinase (n-C12:0) | ATP + 1,2-Diacyl-sn-glycerol didodecanoyl ⇌ ADP + 1,2-didodecanoyl-sn-glycerol 3-phosphate | cytosol | 2.7.1.107 | BPRO_RS11490 | -
rxn09113_c0: Phosphatidylglycerol synthase (n-C18:0) | Glycerol-3-phosphate + CDP-1,2-dioctadecanoylglycerol ⇌ CMP + Phosphatidylglycerophosphate dioctadecanoyl | cytosol | 2.7.8.5 | BPRO_RS15335 | -
rxn09106_c0: phosphatidylglycerol phosphate phosphatase (n-C18:0) | H2O + Phosphatidylglycerophosphate dioctadecanoyl → Phosphate + H+ + Phosphatidylglycerol dioctadecanoyl | cytosol | 3.1.3.27 | BPRO_RS22390 | -
rxn08820_c0: Lysophospholipase L2 (2-acylglycerophosphotidate, n-C16:0) | H2O + 2-hexadecanoyl-sn-glycerol 3-phosphate ⇌ 2 H+ + Glycerol-3-phosphate + Palmitate | cytosol | 3.1.1.5 | BPRO_RS24350 | -
rxn08547_c0: glycerol-3-phosphate acyltransferase (C14:0) | Glycerol-3-phosphate + Myristoyl-ACP → ACP + 1-tetradecanoyl-sn-glycerol 3-phosphate | cytosol | 2.3.1.15 | BPRO_RS18210 and BPRO_RS07920 | -
rxn08084_c0: 1-tetradecanoyl-sn-glycerol 3-phosphate O-acyltransferase (n-C14:0) | H+ + Myristoyl-ACP + 1-tetradecanoyl-sn-glycerol 3-phosphate → ACP + 1,2-ditetradecanoyl-sn-glycerol 3-phosphate | cytosol | 2.3.1.51 | BPRO_RS05665 and BPRO_RS05360 | -
rxn08307_c0: CDP-diacylglycerol synthetase (n-C14:0) | CTP + 1,2-ditetradecanoyl-sn-glycerol 3-phosphate ⇌ PPi + H+ + CDP-1,2-ditetradecanoylglycerol | cytosol | 2.7.7.41 | BPRO_RS05355 and BPRO_RS13365 | -
rxn09206_c0: Phosphatidylserine syntase (n-C14:0) | L-Serine + CDP-1,2-ditetradecanoylglycerol → CMP + 2 H+ + phosphatidylserine ditetradecanoyl | cytosol | 2.7.8.8 | BPRO_RS11530 | -
rxn09198_c0: Phosphatidylserine decarboxylase (n-C14:0) | 2 H+ + phosphatidylserine ditetradecanoyl ⇌ CO2 + phosphatidylethanolamine ditetradecanoyl | cytosol | 4.1.1.65 | BPRO_RS24365 | -
rxn09109_c0: Phosphatidylglycerol synthase (n-C14:0) | Glycerol-3-phosphate + CDP-1,2-ditetradecanoylglycerol ⇌ CMP + Phosphatidylglycerophosphate ditetradecanoyl | cytosol | 2.7.8.5 | BPRO_RS15335 | -
rxn09102_c0: phosphatidylglycerol phosphate phosphatase (n-C14:0) | H2O + Phosphatidylglycerophosphate ditetradecanoyl → Phosphate + H+ + Phosphatidylglycerol ditetradecanoyl | cytosol | 3.1.3.27 | BPRO_RS22390 | -
rxn08295_c0: diacylglycerol kinase (n-C14:0) | ATP + 1,2-Diacyl-sn-glycerol ditetradecanoyl ⇌ ADP + 1,2-ditetradecanoyl-sn-glycerol 3-phosphate | cytosol | 2.7.1.107 | BPRO_RS11490 | -
rxn08797_c0: Lysophospholipase L1 (2-acylglycerophosphotidate, n-C14:0) (periplasm) | H2O + 1-tetradecanoyl-sn-glycerol 3-phosphate ⇌ H+ + Glycerol-3-phosphate + Myristic acid | cytosol | 3.1.1.5 | BPRO_RS24350 | -
rxn08552_c0: glycerol-3-phosphate acyltransferase (C18:1) | 2 H+ + Glycerol-3-phosphate + Octadecenoyl-ACP → ACP + 1-octadec-11-enoyl-sn-glycerol 3-phosphate | cytosol | 2.3.1.15 | BPRO_RS18210 and BPRO_RS07920 | -
rxn08089_c0: 1-octadec-7-enoyl-sn-glycerol 3-phosphate O-acyltransferase (n-C18:1) | H+ + Octadecenoyl-ACP + 1-octadec-11-enoyl-sn-glycerol 3-phosphate → ACP + 1,2-dioctadec-11-enoyl-sn-glycerol 3-phosphate | cytosol | 2.3.1.51 | BPRO_RS05665 and BPRO_RS05360 | -
rxn08300_c0: diacylglycerol kinase (n-C18:1) | ATP + 1,2-Diacyl-sn-glycerol dioctadec-11-enoyl ⇌ ADP + 1,2-dioctadec-11-enoyl-sn-glycerol 3-phosphate | cytosol | 2.7.1.107 | BPRO_RS11490 | -
rxn08312_c0: CDP-diacylglycerol synthetase (n-C18:1) | CTP + 1,2-dioctadec-11-enoyl-sn-glycerol 3-phosphate ⇌ PPi + H+ + CDP-1,2-dioctadec-11-enoylglycerol | cytosol | 2.7.7.41 | BPRO_RS05355 and BPRO_RS13365 | -
rxn09211_c0: Phosphatidylserine syntase (n-C18:1) | L-Serine + CDP-1,2-dioctadec-11-enoylglycerol → CMP + 2 H+ + phosphatidylserine dioctadec-11-enoyl | cytosol | 2.7.8.8 | BPRO_RS11530 | -
rxn09203_c0: Phosphatidylserine decarboxylase (n-C18:1) | 2 H+ + phosphatidylserine dioctadec-11-enoyl ⇌ CO2 + phosphatidylethanolamine dioctadec-11-enoyl | cytosol | 4.1.1.65 | BPRO_RS24365 | -
rxn09110_c0: Phosphatidylglycerol synthase (n-C14:1) | Glycerol-3-phosphate + CDP-1,2-ditetradec-7-enoylglycerol ⇌ CMP + Phosphatidylglycerophosphate ditetradec-7-enoyl | cytosol | 2.7.8.5 | BPRO_RS15335 | -
rxn09103_c0: phosphatidylglycerol phosphate phosphatase (n-C14:1) | H2O + Phosphatidylglycerophosphate ditetradec-7-enoyl → Phosphate + H+ + Phosphatidylglycerol ditetradec-7-enoyl | cytosol | 3.1.3.27 | BPRO_RS22390 | -
rxn08818_c0: Lysophospholipase L2 (2-acylglycerophosphotidate, n-C14:0) | H2O + 2-tetradecanoyl-sn-glycerol 3-phosphate ⇌ 2 H+ + Glycerol-3-phosphate + Myristic acid | cytosol | 3.1.1.5 | BPRO_RS24350 | -
rxn08548_c0: glycerol-3-phosphate acyltransferase (C14:1) | 2 H+ + Glycerol-3-phosphate + Tetradecenoyl-ACP → ACP + 1-tetradec-7-enoyl-sn-glycerol 3-phosphate | cytosol | 2.3.1.15 | BPRO_RS18210 and BPRO_RS07920 | -
rxn08798_c0: Lysophospholipase L1 (2-acylglycerophosphotidate, n-C14:1) (periplasm) | H2O + 1-tetradec-7-enoyl-sn-glycerol 3-phosphate → 2 H+ + Glycerol-3-phosphate + tetradecenoate | cytosol | 3.1.1.5 | BPRO_RS24350 | -
rxn08550_c0: glycerol-3-phosphate acyltransferase (C16:1) | 2 H+ + Glycerol-3-phosphate + Hexadecenoyl-ACP → ACP + 1-hexadec-9-enoyl-sn-glycerol 3-phosphate | cytosol | 2.3.1.15 | BPRO_RS18210 and BPRO_RS07920 | -
rxn08087_c0: 1-hexadec-7-enoyl-sn-glycerol 3-phosphate O-acyltransferase (n-C16:1) | H+ + Hexadecenoyl-ACP + 1-hexadec-9-enoyl-sn-glycerol 3-phosphate → ACP + 1,2-dihexadec-9-enoyl-sn-glycerol 3-phosphate | cytosol | 2.3.1.51 | BPRO_RS05665 and BPRO_RS05360 | -
rxn08310_c0: CDP-diacylglycerol synthetase (n-C16:1) | CTP + 1,2-dihexadec-9-enoyl-sn-glycerol 3-phosphate ⇌ PPi + H+ + CDP-1,2-dihexadec-9-enoylglycerol | cytosol | 2.7.7.41 | BPRO_RS05355 and BPRO_RS13365 | -
rxn09209_c0: Phosphatidylserine syntase (n-C16:1) | L-Serine + CDP-1,2-dihexadec-9-enoylglycerol → CMP + 2 H+ + phosphatidylserine dihexadec-9-enoyl | cytosol | 2.7.8.8 | BPRO_RS11530 | -
rxn09201_c0: Phosphatidylserine decarboxylase (n-C16:1) | 2 H+ + phosphatidylserine dihexadec-9-enoyl ⇌ CO2 + phosphatidylethanolamine dihexadec-9enoyl | cytosol | 4.1.1.65 | BPRO_RS24365 | -
rxn09112_c0: Phosphatidylglycerol synthase (n-C16:1) | Glycerol-3-phosphate + CDP-1,2-dihexadec-9-enoylglycerol ⇌ CMP + Phosphatidylglycerophosphate dihexadec-9-enoyl | cytosol | 2.7.8.5 | BPRO_RS15335 | -
rxn09105_c0: phosphatidylglycerol phosphate phosphatase (n-C16:1) | H2O + Phosphatidylglycerophosphate dihexadec-9-enoyl → Phosphate + H+ + Phosphatidylglycerol dihexadec-9-enoyl | cytosol | 3.1.3.27 | BPRO_RS22390 | -
rxn08298_c0: diacylglycerol kinase (n-C16:1) | ATP + 1,2-Diacyl-sn-glycerol dihexadec-9-enoyl ⇌ ADP + 1,2-dihexadec-9-enoyl-sn-glycerol 3-phosphate | cytosol | 2.7.1.107 | BPRO_RS11490 | -
rxn08800_c0: Lysophospholipase L1 (2-acylglycerophosphotidate, n-C16:1) (periplasm) | H2O + 1-hexadec-9-enoyl-sn-glycerol 3-phosphate ⇌ 2 H+ + Glycerol-3-phosphate + hexadecenoate | cytosol | 3.1.1.5 | BPRO_RS24350 | -
rxn08549_c0: glycerol-3-phosphate acyltransferase (C16:0) | 2 H+ + Glycerol-3-phosphate + Palmitoyl-ACP → ACP + 1-hexadecanoyl-sn-glycerol 3-phosphate | cytosol | 2.3.1.15 | BPRO_RS18210 and BPRO_RS07920 | -
rxn08086_c0: 1-hexadecanoyl-sn-glycerol 3-phosphate O-acyltransferase (n-C16:0) | H+ + Palmitoyl-ACP + 1-hexadecanoyl-sn-glycerol 3-phosphate → ACP + 1,2-dihexadecanoyl-sn-glycerol 3-phosphate | cytosol | 2.3.1.51 | BPRO_RS05665 and BPRO_RS05360 | -
rxn08297_c0: diacylglycerol kinase (n-C16:0) | ATP + 1,2-Diacyl-sn-glycerol dihexadecanoyl ⇌ ADP + 1,2-dihexadecanoyl-sn-glycerol 3-phosphate | cytosol | 2.7.1.107 | BPRO_RS11490 | -
rxn08309_c0: CDP-diacylglycerol synthetase (n-C16:0) | CTP + 1,2-dihexadecanoyl-sn-glycerol 3-phosphate ⇌ PPi + H+ + CDP-1,2-dihexadecanoylglycerol | cytosol | 2.7.7.41 | BPRO_RS05355 and BPRO_RS13365 | -
rxn09208_c0: Phosphatidylserine syntase (n-C16:0) | L-Serine + CDP-1,2-dihexadecanoylglycerol → CMP + 2 H+ + phosphatidylserine dihexadecanoyl | cytosol | 2.7.8.8 | BPRO_RS11530 | -
rxn09200_c0: Phosphatidylserine decarboxylase (n-C16:0) | 2 H+ + phosphatidylserine dihexadecanoyl ⇌ CO2 + phosphatidylethanolamine dihexadecanoyl | cytosol | 4.1.1.65 | BPRO_RS24365 | -
rxn08814_c0: Lysophospholipase L1 (2-acylglycerophosphoglycerol, n-C16:1) (periplasm) | H2O + 1-Acyl-sn-glycero-3-phosphoglycerol hexadec-9-enoyl ⇌ H+ + Glycerophosphoglycerol + hexadecenoate | cytosol | 3.1.1.5 | BPRO_RS24350 | -
rxn08669_c0: Glycerophosphodiester phosphodiesterase (Glycerophosphoglycerol) | H2O + Glycerophosphoglycerol → H+ + Glycerol-3-phosphate + Glycerol | cytosol | 3.1.4.46 | BPRO_RS07295 and BPRO_RS04200 and BPRO_RS15620 | -
rxn08845_c0: Lysophospholipase L2 (2-acylglycerophosphoglycerol, n-C12:0) | H2O + 2-Acyl-sn-glycero-3-phosphoglycerol dodecanoyl ⇌ H+ + ddca + Glycerophosphoglycerol | cytosol | 3.1.1.5 | BPRO_RS24350 | -
rxn08803_c0: Lysophospholipase L1 (2-acylglycerophosphoethanolamine, n-C12:0) (periplasm) | H2O + 1-Acyl-sn-glycero-3-phosphoethanolamine dodecanoyl ⇌ H+ + Glycerophosphoethanolamine + ddca | cytosol | 3.1.1.5 | BPRO_RS24350 | -
rxn08844_c0: Lysophospholipase L2 (2-acylglycerophosphoethanolamine, n-C18:1) | H2O + 2-Acyl-sn-glycero-3-phosphoethanolamine octadec-11-enoyl ⇌ H+ + Glycerophosphoethanolamine + octadecenoate | cytosol | 3.1.1.5 | BPRO_RS24350 | -
rxn08839_c0: Lysophospholipase L2 (2-acylglycerophosphoethanolamine, n-C14:0) | H2O + 2-Acyl-sn-glycero-3-phosphoethanolamine tetradecanoyl ⇌ H+ + Glycerophosphoethanolamine + Myristic acid | cytosol | 3.1.1.5 | BPRO_RS24350 | -
rxn08843_c0: Lysophospholipase L2 (2-acylglycerophosphoethanolamine, n-C18:0) | H2O + 2-Acyl-sn-glycero-3-phosphoethanolamine (n-C18:0) ⇌ H+ + Glycerophosphoethanolamine + ocdca | cytosol | 3.1.1.5 | BPRO_RS24350 | -
rxn08804_c0: Lysophospholipase L1 (2-acylglycerophosphoethanolamine, n-C14:0) (periplasm) | H2O + 1-Acyl-sn-glycero-3-phosphoethanolamine tetradecanoyl ⇌ H+ + Glycerophosphoethanolamine + Myristic acid | cytosol | 3.1.1.5 | BPRO_RS24350 | -
rxn01073_c0: sn-Glycero-3-phosphoethanolamine glycerophosphohydrolase | H2O + Glycerophosphoethanolamine → H+ + Glycerol-3-phosphate + Aminoethanol | cytosol | 3.1.4.2, 3.1.4.46 | BPRO_RS07295 and BPRO_RS04200 and BPRO_RS15620 | -
rxn08806_c0: Lysophospholipase L1 (2-acylglycerophosphoethanolamine, n-C16:0) (periplasm) | H2O + 1-Acyl-sn-glycero-3-phosphoethanolamine hexadecanoyl ⇌ H+ + Palmitate + Glycerophosphoethanolamine | cytosol | 3.1.1.5 | BPRO_RS24350 | -
rxn08813_c0: Lysophospholipase L1 (2-acylglycerophosphoglycerol, n-C16:0) (periplasm) | H2O + 1-Acyl-sn-glycero-3-phosphoglycerol hexadecanoyl ⇌ H+ + Palmitate + Glycerophosphoglycerol | cytosol | 3.1.1.5 | BPRO_RS24350 | -
rxn08848_c0: Lysophospholipase L2 (2-acylglycerophosphoglycerol, n-C16:0) | H2O + 2-Acyl-sn-glycero-3-phosphoglycerol hexadecanoyl ⇌ H+ + Palmitate + Glycerophosphoglycerol | cytosol | 3.1.1.5 | BPRO_RS24350 | -
rxn08815_c0: Lysophospholipase L1 (2-acylglycerophosphoglycerol, n-C18:0) (periplasm) | H2O + 1-Acyl-sn-glycero-3-phosphoglycerol octadecanoyl ⇌ H+ + ocdca + Glycerophosphoglycerol | cytosol | 3.1.1.5 | BPRO_RS24350 | -
rxn08850_c0: Lysophospholipase L2 (2-acylglycerophosphoglycerol, n-C18:0) | H2O + 2-Acyl-sn-glycero-3-phosphoglycerol octadecanoyl ⇌ H+ + ocdca + Glycerophosphoglycerol | cytosol | 3.1.1.5 | BPRO_RS24350 | -
rxn08812_c0: Lysophospholipase L1 (2-acylglycerophosphoglycerol, n-C14:1) (periplasm) | H2O + 1-Acyl-sn-glycero-3-phosphoglycerol tetradec-7-enoyl ⇌ H+ + Glycerophosphoglycerol + tetradecenoate | cytosol | 3.1.1.5 | BPRO_RS24350 | -
rxn08846_c0: Lysophospholipase L2 (2-acylglycerophosphoglycerol, n-C14:0) | H2O + 2-Acyl-sn-glycero-3-phosphoglycerol tetradecanoyl ⇌ H+ + Glycerophosphoglycerol + Myristic acid | cytosol | 3.1.1.5 | BPRO_RS24350 | -
rxn08851_c0: Lysophospholipase L2 (2-acylglycerophosphoglycerol, n-C18:1) | H2O + 2-Acyl-sn-glycero-3-phosphoglycerol octadec-11-enoyl ⇌ H+ + Glycerophosphoglycerol + octadecenoate | cytosol | 3.1.1.5 | BPRO_RS24350 | -
rxn08810_c0: Lysophospholipase L1 (2-acylglycerophosphoglycerol, n-C12:0) (periplasm) | H2O + 1-Acyl-sn-glycero-3-phosphoglycerol dodecanoyl ⇌ H+ + ddca + Glycerophosphoglycerol | cytosol | 3.1.1.5 | BPRO_RS24350 | -
rxn08811_c0: Lysophospholipase L1 (2-acylglycerophosphoglycerol, n-C14:0) (periplasm) | H2O + 1-Acyl-sn-glycero-3-phosphoglycerol tetradecanoyl ⇌ H+ + Glycerophosphoglycerol + Myristic acid | cytosol | 3.1.1.5 | BPRO_RS24350 | -
rxn08816_c0: Lysophospholipase L1 (2-acylglycerophosphoglycerol, n-C18:1) (periplasm) | H2O + 1-Acyl-sn-glycero-3-phosphoglycerol octadec-11-enoyl ⇌ H+ + Glycerophosphoglycerol + octadecenoate | cytosol | 3.1.1.5 | BPRO_RS24350 | -
rxn08849_c0: Lysophospholipase L2 (2-acylglycerophosphoglycerol, n-C16:1) | H2O + 2-Acyl-sn-glycero-3-phosphoglycerol hexadec-9-enoyl ⇌ H+ + Glycerophosphoglycerol + hexadecenoate | cytosol | 3.1.1.5 | BPRO_RS24350 | -
rxn08842_c0: Lysophospholipase L2 (2-acylglycerophosphoethanolamine, n-C16:1) | H2O + 2-Acyl-sn-glycero-3-phosphoethanolamine hexadec-9-enoyl ⇌ H+ + Glycerophosphoethanolamine + hexadecenoate | cytosol | 3.1.1.5 | BPRO_RS24350 | -
rxn08805_c0: Lysophospholipase L1 (2-acylglycerophosphoethanolamine, n-C14:1) (periplasm) | H2O + 1-Acyl-sn-glycero-3-phosphoethanolamine tetradec-7-enoyl ⇌ H+ + Glycerophosphoethanolamine + tetradecenoate | cytosol | 3.1.1.5 | BPRO_RS24350 | -
rxn08085_c0: 1-tetradec-7-enoyl-sn-glycerol 3-phosphate O-acyltransferase (n-C14:1) | H+ + Tetradecenoyl-ACP + 1-tetradec-7-enoyl-sn-glycerol 3-phosphate → ACP + 1,2-ditetradec-7-enoyl-sn-glycerol 3-phosphate | cytosol | 2.3.1.51 | BPRO_RS05665 and BPRO_RS05360 | -
rxn08296_c0: diacylglycerol kinase (n-C14:1) | ATP + 1,2-Diacyl-sn-glycerol ditetradec-7-enoyl ⇌ ADP + 1,2-ditetradec-7-enoyl-sn-glycerol 3-phosphate | cytosol | 2.7.1.107 | BPRO_RS11490 | -
rxn08308_c0: CDP-diacylglycerol synthetase (n-C14:1) | CTP + 1,2-ditetradec-7-enoyl-sn-glycerol 3-phosphate ⇌ PPi + H+ + CDP-1,2-ditetradec-7-enoylglycerol | cytosol | 2.7.7.41 | BPRO_RS05355 and BPRO_RS13365 | -
rxn09207_c0: Phosphatidylserine syntase (n-C14:1) | L-Serine + CDP-1,2-ditetradec-7-enoylglycerol → CMP + 2 H+ + phosphatidylserine ditetradec-7-enoyl | cytosol | 2.7.8.8 | BPRO_RS11530 | -
rxn09199_c0: Phosphatidylserine decarboxylase (n-C14:1) | 2 H+ + phosphatidylserine ditetradec-7-enoyl ⇌ CO2 + phosphatidylethanolamine ditetradec-7-enoyl | cytosol | 4.1.1.65 | BPRO_RS24365 | -
rxn08088_c0: 1-octadecanoyl-sn-glycerol 3-phosphate O-acyltransferase (n-C18:0) | 2 H+ + Octadecanoyl-ACP + 1-octadecanoyl-sn-glycerol 3-phosphate → ACP + 1,2-dioctadecanoyl-sn-glycerol 3-phosphate | cytosol | 2.3.1.51 | BPRO_RS05665 and BPRO_RS05360 | -
rxn08311_c0: CDP-diacylglycerol synthetase (n-C18:0) | CTP + 1,2-dioctadecanoyl-sn-glycerol 3-phosphate ⇌ PPi + H+ + CDP-1,2-dioctadecanoylglycerol | cytosol | 2.7.7.41 | BPRO_RS05355 and BPRO_RS13365 | -
rxn09210_c0: Phosphatidylserine syntase (n-C18:0) | L-Serine + CDP-1,2-dioctadecanoylglycerol → CMP + 2 H+ + phosphatidylserine dioctadecanoyl | cytosol | 2.7.8.8 | BPRO_RS11530 | -
rxn09202_c0: Phosphatidylserine decarboxylase (n-C18:0) | 2 H+ + phosphatidylserine dioctadecanoyl ⇌ CO2 + phosphatidylethanolamine dioctadecanoyl | cytosol | 4.1.1.65 | BPRO_RS24365 | -
rxn08299_c0: diacylglycerol kinase (n-C18:0) | ATP + 1,2-Diacyl-sn-glycerol dioctadecanoyl ⇌ ADP + 1,2-dioctadecanoyl-sn-glycerol 3-phosphate | cytosol | 2.7.1.107 | BPRO_RS11490 | -
rxn00758_c0: sn-Glycero-3-phosphocholine glycerophosphohydrolase | H2O + Glycerophosphocholine → H+ + Glycerol-3-phosphate + Choline | cytosol | 3.1.4.2, 3.1.4.46 | BPRO_RS07295 and BPRO_RS04200 and BPRO_RS15620 | -
rxn08847_c0: Lysophospholipase L2 (2-acylglycerophosphoglycerol, n-C14:1) | H2O + 2-Acyl-sn-glycero-3-phosphoglycerol tetradec-7-enoyl → H+ + Glycerophosphoglycerol + tetradecenoate | cytosol | 3.1.1.5 | BPRO_RS24350 | -
rxn08840_c0: Lysophospholipase L2 (2-acylglycerophosphoethanolamine, n-C14:1) | H2O + 2-Acyl-sn-glycero-3-phosphoethanolamine tetradec-7-enoyl → H+ + Glycerophosphoethanolamine + tetradecenoate | cytosol | 3.1.1.5 | BPRO_RS24350 | -
rxn08808_c0: Lysophospholipase L1 (2-acylglycerophosphoethanolamine, n-C18:0) (periplasm) | H2O + H+ + L-2-Lysophosphatidylethanolamine → Glycerophosphoethanolamine + ocdca | cytosol | 3.1.1.5 | BPRO_RS24350 | -
rxn08819_c0: Lysophospholipase L2 (2-acylglycerophosphotidate, n-C14:1) | H2O + 2-tetradec-7-enoyl-sn-glycerol 3-phosphate → 2 H+ + Glycerol-3-phosphate + tetradecenoate | cytosol | 3.1.1.5 | BPRO_RS24350 | -

Genes: BPRO_RS24350, BPRO_RS05665, BPRO_RS05360, BPRO_RS11490, BPRO_RS05355, BPRO_RS13365, BPRO_RS11530, BPRO_RS07295, BPRO_RS04200, BPRO_RS15620, BPRO_RS24365, BPRO_RS22390, BPRO_RS04385, BPRO_RS18210, BPRO_RS07920, BPRO_RS15335